Organism: Caballeronia telluris. Proteins placed by automatic annotation (unreviewed entries).

Member: aconitate hydratase (EC 4.2.1.3); 2-methylcitrate dehydratase (EC 4.2.1.79). Genes: AWB66_06240 (A0A158KGW8)
  citrate = D-threo-isocitrate [RHEA:10336]
  (2S,3S)-2-methylcitrate = 2-methyl-cis-aconitate + H2O [RHEA:17725]
Member: aconitate hydratase (EC 4.2.1.3); 2-methylisocitrate dehydratase (EC 4.2.1.99). Genes: AWB66_01637 (A0A158G7M9)
  citrate = D-threo-isocitrate [RHEA:10336]
  (2S,3R)-3-hydroxybutane-1,2,3-tricarboxylate = 2-methyl-cis-aconitate + H2O [RHEA:17941]
Member: methylisocitrate lyase (EC 4.1.3.30). Genes: prpB (AWB66_04176, A0A158JFU1), prpB (AWB66_06237, A0A158KGV6)
  (2S,3R)-3-hydroxybutane-1,2,3-tricarboxylate = pyruvate + succinate [RHEA:16809]

Pathway: propanoate degradation (organic acid metabolism) in Caballeronia telluris.
